Organism: Mesorhizobium amorphae CCNWGS0123. Proteins placed by automatic annotation (unreviewed entries).

Sub-pathway: phenylpyruvate from prephenate
Step 1 of 1: prephenate dehydratase (EC 4.2.1.51). Genes: MEA186_00035 (G6Y271)
  prephenate + H(+) = 3-phenylpyruvate + CO2 + H2O [RHEA:21648]

Pathway: L-phenylalanine biosynthesis (amino-acid biosynthesis) in Mesorhizobium amorphae CCNWGS0123.
